Riboflavin metabolism - Sulfurovum indicum
KEGG pathway sinu00740
Organism: Sulfurovum indicum (Prokaryotes > Bacteria > Campylobacterota > Sulfurovum)
Genes are placed on KEGG's reference pathway by orthology. The organism may not use every step.
Class: Metabolism > Metabolism of cofactors and vitamins

Riboflavin biosynthesis, plants and bacteria, GTP => riboflavin/FMN/FAD (module M00125, complete in this genome):
1. GTP => 2,5-Diamino-6-(5-phospho-D-ribosylamino)pyrimidin-4(3H)-one. GTP + 4 H2O <=> Formate + 2,5-Diamino-6-(5-phospho-D-ribosylamino)pyrimidin-4(3H)-one + 2 Orthophosphate (R00425, EC 3.5.4.25). Catalysed by GTP cyclohydrolase II: ribA (IMZ28_01870); 3,4-dihydroxy 2-butanone 4-phosphate synthase / GTP cyclohydrolase II: IMZ28_05280.
2. 2,5-Diamino-6-(5-phospho-D-ribosylamino)pyrimidin-4(3H)-one => 5-Amino-6-(5'-phosphoribosylamino)uracil. 2,5-Diamino-6-(5-phospho-D-ribosylamino)pyrimidin-4(3H)-one + H2O <=> 5-Amino-6-(5'-phosphoribosylamino)uracil + Ammonia (R03459, EC 3.5.4.26). Catalysed by diaminohydroxyphosphoribosylaminopyrimidine deaminase / 5-amino-6-(5-phosphoribosylamino)uracil reductase: ribD (IMZ28_02220).
3. 5-Amino-6-(5'-phosphoribosylamino)uracil => 5-Amino-6-(5'-phospho-D-ribitylamino)uracil. 5-Amino-6-(5'-phospho-D-ribitylamino)uracil + NADP+ <=> 5-Amino-6-(5'-phosphoribosylamino)uracil + NADPH + H+ (R03458, EC 1.1.1.193). Catalysed by diaminohydroxyphosphoribosylaminopyrimidine deaminase / 5-amino-6-(5-phosphoribosylamino)uracil reductase: ribD.
4. 5-Amino-6-(5'-phospho-D-ribitylamino)uracil => 5-Amino-6-(1-D-ribitylamino)uracil. 5-Amino-6-(5'-phospho-D-ribitylamino)uracil + H2O <=> 5-Amino-6-(1-D-ribitylamino)uracil + Orthophosphate (R07280, EC 3.1.3.104). Catalysed by 5-amino-6-(5-phospho-D-ribitylamino)uracil phosphatase: IMZ28_05925.
5. New starting compound: D-Ribulose 5-phosphate => L-3,4-Dihydroxybutan-2-one 4-phosphate. D-Ribulose 5-phosphate <=> L-3,4-Dihydroxybutan-2-one 4-phosphate + Formate (R07281, EC 4.1.99.12). Catalysed by 3,4-dihydroxy 2-butanone 4-phosphate synthase / GTP cyclohydrolase II: IMZ28_05280.
6. 5-Amino-6-(1-D-ribitylamino)uracil + L-3,4-Dihydroxybutan-2-one 4-phosphate => 6,7-Dimethyl-8-(D-ribityl)lumazine. 5-Amino-6-(1-D-ribitylamino)uracil + L-3,4-Dihydroxybutan-2-one 4-phosphate <=> 6,7-Dimethyl-8-(D-ribityl)lumazine + 2 H2O + Orthophosphate (R04457, EC 2.5.1.78). Catalysed by 6,7-dimethyl-8-ribityllumazine synthase: IMZ28_02505.
7. 6,7-Dimethyl-8-(D-ribityl)lumazine => Riboflavin. 2 6,7-Dimethyl-8-(D-ribityl)lumazine <=> Riboflavin + 5-Amino-6-(1-D-ribitylamino)uracil (R00066, EC 2.5.1.9). Catalysed by riboflavin synthase: ribE (IMZ28_09810).
8. Riboflavin => FMN. ATP + Riboflavin <=> ADP + FMN (R00549, EC 2.7.1.26). Catalysed by riboflavin kinase / FMN adenylyltransferase: IMZ28_08670.
9. FMN => FAD. ATP + FMN <=> Diphosphate + FAD (R00161, EC 2.7.7.2). Catalysed by riboflavin kinase / FMN adenylyltransferase: IMZ28_08670.

Further reactions:
* Dimethylallyl phosphate + Reduced FMN => Prenylated FMNH2. Dimethylallyl phosphate + Reduced FMN <=> Prenylated FMNH2 + Orthophosphate (R11225, EC 2.5.1.129). Catalysed by flavin prenyltransferase: IMZ28_06915.

Modules complete in this genome:
* Riboflavin biosynthesis, plants and bacteria, GTP => riboflavin/FMN/FAD (M00125)
